Organism: Rattus norvegicus

Ligands in cell-cell communication lists:
Lrrc4c: listed by ConnectomeDB2025; inferred from the human pair; PMID 14595443, 23986473, 25411505

Receptor: Ntng1